Pathway: Glycine, serine and threonine metabolism - Corynebacterium macclintockiae
KEGG pathway cmal00260
Organism: Corynebacterium macclintockiae (Prokaryotes > Bacteria > Actinomycetota > Corynebacterium)
Genes are placed on KEGG's reference pathway by orthology. The organism may not use every step.
Only part of this genome's gene assignments is listed here.
Class: Metabolism > Amino acid metabolism

Serine is derived from 3-phospho-D-glycerate, an intermediate of glycolysis, and glycine is derived from serine. Threonine is an essential amino acid, which animals cannot synthesize. In bacteria and plants, threonine is derived from aspartate.

Serine biosynthesis, glycerate-3P => serine (module M00020, complete in this genome):
1) 3-Phospho-D-glycerate <=> 3-Phosphonooxypyruvate. 3-Phospho-D-glycerate + NAD+ <=> 3-Phosphonooxypyruvate + NADH + H+ (R01513, EC 1.1.1.95). Catalysed by D-3-phosphoglycerate dehydrogenase / 2-oxoglutarate reductase: serA (ACMX9P_04110).
2) 3-Phosphonooxypyruvate <=> O-Phospho-L-serine. O-Phospho-L-serine + 2-Oxoglutarate <=> 3-Phosphonooxypyruvate + L-Glutamate (R04173, EC 2.6.1.52). Catalysed by phosphoserine aminotransferase: serC (ACMX9P_08510).
3) O-Phospho-L-serine => L-Serine. O-Phospho-L-serine + H2O <=> L-Serine + Orthophosphate (R00582, EC 3.1.3.3). Catalysed by phosphoserine phosphatase: serB (ACMX9P_08215).

Threonine biosynthesis, aspartate => homoserine => threonine (module M00018, partly present):
1) L-Aspartate => 4-Phospho-L-aspartate. Reaction R00480.
2) 4-Phospho-L-aspartate => L-Aspartate 4-semialdehyde. Reaction R02291.
3) L-Aspartate 4-semialdehyde <=> L-Homoserine. L-Homoserine + NAD+ <=> L-Aspartate 4-semialdehyde + NADH + H+ (R01773, EC 1.1.1.3). Catalysed by homoserine dehydrogenase: ACMX9P_03790. Alternatively: L-Homoserine + NADP+ <=> L-Aspartate 4-semialdehyde + NADPH + H+ (R01775, EC 1.1.1.3). Catalysed by homoserine dehydrogenase: ACMX9P_03790.
4) L-Homoserine => O-Phospho-L-homoserine. ATP + L-Homoserine <=> ADP + O-Phospho-L-homoserine (R01771, EC 2.7.1.39). Catalysed by homoserine kinase: thrB (ACMX9P_03800).
5) O-Phospho-L-homoserine => L-Threonine. O-Phospho-L-homoserine + H2O <=> L-Threonine + Orthophosphate (R01466, EC 4.2.3.1). Catalysed by threonine synthase: thrC (ACMX9P_03795).

Glycine cleavage system (module M00621, partly present):
1) Glycine + Lipoylprotein => [Protein]-S8-aminomethyldihydrolipoyllysine + CO2. Reaction R03425.
2) [Protein]-S8-aminomethyldihydrolipoyllysine + Tetrahydrofolate <=> Dihydrolipoylprotein + 5,10-Methylenetetrahydrofolate + Ammonia (R04125, EC 2.1.2.10). Catalysed by glycine cleavage system T protein (aminomethyltransferase): gcvT (ACMX9P_09550).
3) Dihydrolipoylprotein => Lipoylprotein. Dihydrolipoylprotein + NAD+ <=> Lipoylprotein + NADH + H+ (R03815, EC 1.8.1.4). Catalysed by dihydrolipoyl dehydrogenase: lpdA (ACMX9P_00590).
4) From the substrate of step 2: Glycine + Tetrahydrofolate => Ammonia + 5,10-Methylenetetrahydrofolate. Glycine + Tetrahydrofolate + NAD+ <=> 5,10-Methylenetetrahydrofolate + Ammonia + CO2 + NADH + H+ (R01221, EC 1.4.1.27). Catalysed by dihydrolipoyl dehydrogenase: lpdA; glycine cleavage system T protein (aminomethyltransferase): gcvT; glycine cleavage system H protein: gcvH (ACMX9P_09545).

Further reactions:
  Glycine <=> L-Serine. 5,10-Methylenetetrahydrofolate + Glycine + H2O <=> Tetrahydrofolate + L-Serine (R00945, EC 2.1.2.1). Catalysed by glycine hydroxymethyltransferase: glyA (ACMX9P_03220).
  L-Serine => Pyruvate. L-Serine <=> Pyruvate + Ammonia (R00220, EC 4.3.1.19). Catalysed by threonine dehydratase: ilvA (ACMX9P_03990).
  Choline => Betaine aldehyde. Choline + Acceptor <=> Betaine aldehyde + Reduced acceptor (R01025, EC 1.1.99.1). Catalysed by choline dehydrogenase: betA (ACMX9P_04510).
  L-Threonine => 2-Oxobutanoate. L-Threonine <=> 2-Oxobutanoate + Ammonia (R00996, EC 4.3.1.19). Catalysed by threonine dehydratase: ilvA.
  L-Serine => L-Tryptophan. L-Serine + Indoleglycerol phosphate <=> L-Tryptophan + D-Glyceraldehyde 3-phosphate + H2O (R02722, EC 4.2.1.20). Catalysed by tryptophan synthase alpha chain: trpA (ACMX9P_06725).

Modules complete in this genome:
  Serine biosynthesis, glycerate-3P => serine (M00020)
